One subsystem of Zebrafish-GEM, a genome-scale metabolic model of Danio rerio, version 2.1.0: 57 reactions and 4 genes.

- CoA + O-acetylcarnitine <-> acetyl-CoA + L-carnitine in the cytosol. Acetyl-CoA:carnitine O-acetyltransferase (EC 2.3.1.21), encoded by cpt1aa or cpt1ab or cpt1a2b or cpt1b. PMID 14598172, 2351134, 6361812, 8132483.
- butyryl-CoA + L-carnitine <-> CoA + O-butanoylcarnitine in the cytosol. carnitine O-palmitoyltransferase (butyryl-CoA) (EC 2.3.1.21), encoded by cpt1aa or cpt1ab or cpt1a2b or cpt1b. PMID 12133002, 4475632, 5810070.
- CoA + O-propanoylcarnitine <-> L-carnitine + propanoyl-CoA in the cytosol. carnitine O-palmitoyltransferase (O-propanoylcarnitine) (EC 2.3.1.21), encoded by cpt1aa or cpt1ab or cpt1a2b or cpt1b. PMID 12133002, 4475632, 5810070.
- CoA + malonyl-carnitine <-> L-carnitine + malonyl-CoA in the cytosol. palmitoyl-CoA:L-carnitine O-palmitoyltransferase (EC 2.3.1.21), encoded by cpt1aa or cpt1ab or cpt1a2b or cpt1b. PMID 1735445, 1988962, 2355017, 6361812, 7892212.
- CoA + dodecanoylcarnitine <-> lauroyl-CoA + L-carnitine in the cytosol. carnitine O-palmitoyltransferase (dodecanoylcarnitine) (EC 2.3.1.21), encoded by cpt1aa or cpt1ab or cpt1a2b or cpt1b. PMID 12828998, 9498103, 3955080.
- CoA + tridecanoylcarnitine <-> L-carnitine + tridecanoyl-CoA in the cytosol. carnitine O-palmitoyltransferase (tridecanoylcarnitine) (EC 2.3.1.21), encoded by cpt1aa or cpt1ab or cpt1a2b or cpt1b.
- CoA + tetradecanoylcarnitine <-> L-carnitine + myristoyl-CoA in the cytosol. carnitine O-palmitoyltransferase (tetradecanoylcarnitine) (EC 2.3.1.21), encoded by cpt1aa or cpt1ab or cpt1a2b or cpt1b.
- (9E)-tetradecenoyl-CoA + L-carnitine <-> CoA + tetradecenoylcarnitine(5) in the cytosol. carnitine O-palmitoyltransferase ((9E)-tetradecenoyl-CoA) (EC 2.3.1.21), encoded by cpt1aa or cpt1ab or cpt1a2b or cpt1b.
- (7Z)-tetradecenoyl-CoA + L-carnitine <-> CoA + tetradecenoylcarnitine(7) in the cytosol. carnitine O-palmitoyltransferase ((7Z)-tetradecenoyl-CoA) (EC 2.3.1.21), encoded by cpt1aa or cpt1ab or cpt1a2b or cpt1b.
- 5-tetradecenoyl-CoA + L-carnitine <-> CoA + tetradecenoylcarnitine(9) in the cytosol. carnitine O-palmitoyltransferase (5-tetradecenoyl-CoA) (EC 2.3.1.21), encoded by cpt1aa or cpt1ab or cpt1a2b or cpt1b.
- CoA + pentadecanoylcarnitine <-> L-carnitine + pentadecanoyl-CoA in the cytosol. carnitine O-palmitoyltransferase (pentadecanoylcarnitine) (EC 2.3.1.21), encoded by cpt1aa or cpt1ab or cpt1a2b or cpt1b.
- CoA + L-palmitoylcarnitine <-> L-carnitine + palmitoyl-CoA in the cytosol. palmitoyl-CoA:L-carnitine O-palmitoyltransferase (EC 2.3.1.21), encoded by cpt1aa or cpt1ab or cpt1a2b or cpt1b. PMID 1735445, 1988962, 2355017, 6361812, 7892212, 14517221, 9691089, 11790793, 14711372, 11356169, 9344464.
- 7-hexadecenoyl-CoA + L-carnitine <-> CoA + hexadecenoylcarnitine(9) in the cytosol. carnitine O-palmitoyltransferase (7-hexadecenoyl-CoA) (EC 2.3.1.21), encoded by cpt1aa or cpt1ab or cpt1a2b or cpt1b.
- CoA + palmitoleoyl-carnitine <-> L-carnitine + palmitoleoyl-CoA in the cytosol. palmitoyl-CoA:L-carnitine O-palmitoyltransferase (EC 2.3.1.21), encoded by cpt1aa or cpt1ab or cpt1a2b or cpt1b. PMID 1735445, 1988962, 2355017, 6361812, 7892212.
- CoA + heptadecanoylcarnitine <-> heptadecanoyl-CoA + L-carnitine in the cytosol. carnitine O-palmitoyltransferase (heptadecanoylcarnitine) (EC 2.3.1.21), encoded by cpt1aa or cpt1ab or cpt1a2b or cpt1b.
- (10Z)-heptadecenoyl-CoA + L-carnitine <-> CoA + heptadecenoylcarnitine(7) in the cytosol. carnitine O-palmitoyltransferase ((10Z)-heptadecenoyl-CoA) (EC 2.3.1.21), encoded by cpt1aa or cpt1ab or cpt1a2b or cpt1b.
- 9-heptadecenoyl-CoA + L-carnitine <-> CoA + heptadecenoylcarnitine(8) in the cytosol. carnitine O-palmitoyltransferase (9-heptadecenoyl-CoA) (EC 2.3.1.21), encoded by cpt1aa or cpt1ab or cpt1a2b or cpt1b.
- CoA + stearoylcarnitine <-> L-carnitine + stearoyl-CoA in the cytosol. carnitine O-palmitoyltransferase (stearoylcarnitine) (EC 2.3.1.21), encoded by cpt1aa or cpt1ab or cpt1a2b or cpt1b.
- (13Z)-octadecenoyl-CoA + L-carnitine <-> CoA + octadecenoylcarnitine(5) in the cytosol. carnitine O-palmitoyltransferase ((13Z)-octadecenoyl-CoA) (EC 2.3.1.21), encoded by cpt1aa or cpt1ab or cpt1a2b or cpt1b.
- CoA + (11Z)-octadecenoylcarnitine <-> cis-vaccenoyl-CoA + L-carnitine in the cytosol. carnitine O-palmitoyltransferase (octadecenoylcarnitine(7)) (EC 2.3.1.21), encoded by cpt1aa or cpt1ab or cpt1a2b or cpt1b.
- CoA + L-oleoylcarnitine <-> L-carnitine + oleoyl-CoA in the cytosol. carnitine O-palmitoyltransferase (L-oleoylcarnitine) (EC 2.3.1.21), encoded by cpt1aa or cpt1ab or cpt1a2b or cpt1b. PMID 1735445, 1988962, 2355017, 6361812, 7892212.
- (9E)-octadecenoyl-CoA + L-carnitine <-> (9E)-octadecenoylcarnitine + CoA in the cytosol. carnitine O-palmitoyltransferase ((9E)-octadecenoyl-CoA) (EC 2.3.1.21), encoded by cpt1aa or cpt1ab or cpt1a2b or cpt1b.
- (7Z)-octadecenoyl-CoA + L-carnitine <-> CoA + (7Z)-octadecenoylcarnitine in the cytosol. carnitine O-palmitoyltransferase ((7Z)-octadecenoyl-CoA) (EC 2.3.1.21), encoded by cpt1aa or cpt1ab or cpt1a2b or cpt1b.
- (6Z,9Z)-octadecadienoyl-CoA + L-carnitine <-> (6Z,9Z)-octadecadienoylcarnitine + CoA in the cytosol. carnitine O-palmitoyltransferase ((6Z,9Z)-octadecadienoyl-CoA) (EC 2.3.1.21), encoded by cpt1aa or cpt1ab or cpt1a2b or cpt1b.
- CoA + nonadecanoylcarnitine <-> L-carnitine + nonadecanoyl-CoA in the cytosol. carnitine O-palmitoyltransferase (nonadecanoylcarnitine) (EC 2.3.1.21), encoded by cpt1aa or cpt1ab or cpt1a2b or cpt1b.
- CoA + eicosanoylcarnitine <-> eicosanoyl-CoA + L-carnitine in the cytosol. carnitine O-palmitoyltransferase (eicosanoylcarnitine) (EC 2.3.1.21), encoded by cpt1aa or cpt1ab or cpt1a2b or cpt1b.
- (13Z)-eicosenoyl-CoA + L-carnitine <-> CoA + eicosenoylcarnitine(7) in the cytosol. carnitine O-palmitoyltransferase ((13Z)-eicosenoyl-CoA) (EC 2.3.1.21), encoded by cpt1aa or cpt1ab or cpt1a2b or cpt1b.
- (11Z)-eicosenoyl-CoA + L-carnitine <-> CoA + eicosenoylcarnitine(9) in the cytosol. carnitine O-palmitoyltransferase ((11Z)-eicosenoyl-CoA) (EC 2.3.1.21), encoded by cpt1aa or cpt1ab or cpt1a2b or cpt1b.
- 9-eicosenoyl-CoA + L-carnitine <-> CoA + eicosenoylcarnitine(11) in the cytosol. carnitine O-palmitoyltransferase (9-eicosenoyl-CoA) (EC 2.3.1.21), encoded by cpt1aa or cpt1ab or cpt1a2b or cpt1b.
- (8Z,11Z)-eicosadienoyl-CoA + L-carnitine <-> (8Z,11Z)-eicosadienoylcarnitine + CoA in the cytosol. carnitine O-palmitoyltransferase ((8Z,11Z)-eicosadienoyl-CoA) (EC 2.3.1.21), encoded by cpt1aa or cpt1ab or cpt1a2b or cpt1b.
- (5Z,8Z,11Z)-eicosatrienoyl-CoA + L-carnitine <-> (5Z,8Z,11Z)-eicosatrienoylcarnitine + CoA in the cytosol. carnitine O-palmitoyltransferase ((5Z,8Z,11Z)-eicosatrienoyl-CoA) (EC 2.3.1.21), encoded by cpt1aa or cpt1ab or cpt1a2b or cpt1b.
- CoA + heneicosanoylcarnitine <-> heneicosanoyl-CoA + L-carnitine in the cytosol. carnitine O-palmitoyltransferase (heneicosanoylcarnitine) (EC 2.3.1.21), encoded by cpt1aa or cpt1ab or cpt1a2b or cpt1b.
- CoA + docosanoylcarnitine <-> docosanoyl-CoA + L-carnitine in the cytosol. carnitine O-palmitoyltransferase (docosanoylcarnitine) (EC 2.3.1.21), encoded by cpt1aa or cpt1ab or cpt1a2b or cpt1b.
- (13Z)-docosenoyl-CoA + L-carnitine <-> CoA + docosenoylcarnitine in the cytosol. carnitine O-palmitoyltransferase ((13Z)-docosenoyl-CoA) (EC 2.3.1.21), encoded by cpt1aa or cpt1ab or cpt1a2b or cpt1b.
- (11Z)-docosenoyl-CoA + L-carnitine <-> CoA + docosenoylcarnitine(11) in the cytosol. carnitine O-palmitoyltransferase ((11Z)-docosenoyl-CoA) (EC 2.3.1.21), encoded by cpt1aa or cpt1ab or cpt1a2b or cpt1b.
- CoA + octadecatrienoylcarnitine <-> L-carnitine + linolenoyl-CoA in the cytosol. carnitine O-palmitoyltransferase (octadecatrienoylcarnitine) (EC 2.3.1.21), encoded by cpt1aa or cpt1ab or cpt1a2b or cpt1b.
- (6Z,9Z,12Z,15Z)-octadecatetraenoyl-CoA + L-carnitine <-> (6Z,9Z,12Z,15Z)-octadecatetraenoylcarnitine + CoA in the cytosol. carnitine O-palmitoyltransferase ((6Z,9Z,12Z,15Z)-octadecatetraenoyl-CoA) (EC 2.3.1.21), encoded by cpt1aa or cpt1ab or cpt1a2b or cpt1b.
- (8Z,11Z,14Z,17Z)-eicosatetraenoyl-CoA + L-carnitine <-> (8Z,11Z,14Z,17Z)-eicosatetraenoylcarnitine + CoA in the cytosol. carnitine O-palmitoyltransferase ((8Z,11Z,14Z,17Z)-eicosatetraenoyl-CoA) (EC 2.3.1.21), encoded by cpt1aa or cpt1ab or cpt1a2b or cpt1b.
- (5Z,8Z,11Z,14Z,17Z)-eicosapentaenoyl-CoA + L-carnitine <-> (5Z,8Z,11Z,14Z,17Z)-eicosapentaenoylcarnitine + CoA in the cytosol. carnitine O-palmitoyltransferase ((5Z,8Z,11Z,14Z,17Z)-eicosapentaenoyl-CoA) (EC 2.3.1.21), encoded by cpt1aa or cpt1ab or cpt1a2b or cpt1b.
- (7Z,10Z,13Z,16Z,19Z)-docosapentaenoyl-CoA + L-carnitine <-> (7Z,10Z,13Z,16Z,19Z)-docosapentaenoylcarnitine + CoA in the cytosol. carnitine O-palmitoyltransferase ((7Z,10Z,13Z,16Z,19Z)-docosapentaenoyl-CoA) (EC 2.3.1.21), encoded by cpt1aa or cpt1ab or cpt1a2b or cpt1b.
- (4Z,7Z,10Z,13Z,16Z,19Z)-docosahexaenoyl-CoA + L-carnitine <-> CoA + docosahexaenoylcarnitine in the cytosol. carnitine O-palmitoyltransferase ((4Z,7Z,10Z,13Z,16Z,19Z)-docosahexaenoyl-CoA) (EC 2.3.1.21), encoded by cpt1aa or cpt1ab or cpt1a2b or cpt1b.
- (11Z,14Z,17Z)-eicosatrienoyl-CoA + L-carnitine <-> (11Z,14Z,17Z)-eicosatrienoylcarnitine + CoA in the cytosol. carnitine O-palmitoyltransferase ((11Z,14Z,17Z)-eicosatrienoyl-CoA) (EC 2.3.1.21), encoded by cpt1aa or cpt1ab or cpt1a2b or cpt1b.
- 13,16,19-docosatrienoyl-CoA + L-carnitine <-> 13,16,19-docosatrienoylcarnitine + CoA in the cytosol. carnitine O-palmitoyltransferase (13,16,19-docosatrienoyl-CoA) (EC 2.3.1.21), encoded by cpt1aa or cpt1ab or cpt1a2b or cpt1b.
- 10,13,16,19-docosatetraenoyl-CoA + L-carnitine <-> 10,13,16,19-docosatetraenoylcarnitine + CoA in the cytosol. carnitine O-palmitoyltransferase (10,13,16,19-docosatetraenoyl-CoA) (EC 2.3.1.21), encoded by cpt1aa or cpt1ab or cpt1a2b or cpt1b.
- CoA + linoleic-carnitine <-> L-carnitine + linoleoyl-CoA in the cytosol. palmitoyl-CoA:L-carnitine O-palmitoyltransferase (EC 2.3.1.21), encoded by cpt1aa or cpt1ab or cpt1a2b or cpt1b. PMID 1735445, 1988962, 2355017, 6361812, 7892212.
- CoA + gamma-linolenoylcarnitine <-> gamma-linolenoyl-CoA + L-carnitine in the cytosol. carnitine O-palmitoyltransferase (gamma-linolenoylcarnitine) (EC 2.3.1.21), encoded by cpt1aa or cpt1ab or cpt1a2b or cpt1b.
- CoA + eicosatrienoylcarnitine <-> dihomo-gamma-linolenoyl-CoA + L-carnitine in the cytosol. carnitine O-palmitoyltransferase (eicosatrienoylcarnitine) (EC 2.3.1.21), encoded by cpt1aa or cpt1ab or cpt1a2b or cpt1b.
- arachidonyl-carnitine + CoA <-> arachidonoyl-CoA + L-carnitine in the cytosol. palmitoyl-CoA:L-carnitine O-palmitoyltransferase (EC 2.3.1.21), encoded by cpt1aa or cpt1ab or cpt1a2b or cpt1b. PMID 1735445, 1988962, 2355017, 6361812, 7892212.
- (7Z,10Z,13Z,16Z)-docosatetraenoyl-CoA + L-carnitine <-> CoA + docosatetraenoylcarnitine in the cytosol. carnitine O-palmitoyltransferase ((7Z,10Z,13Z,16Z)-docosatetraenoyl-CoA) (EC 2.3.1.21), encoded by cpt1aa or cpt1ab or cpt1a2b or cpt1b.
- (4Z,7Z,10Z,13Z,16Z)-docosapentaenoyl-CoA + L-carnitine <-> (4Z,7Z,10Z,13Z,16Z)-docosapentaenoylcarnitine + CoA in the cytosol. carnitine O-palmitoyltransferase ((4Z,7Z,10Z,13Z,16Z)-docosapentaenoyl-CoA) (EC 2.3.1.21), encoded by cpt1aa or cpt1ab or cpt1a2b or cpt1b.
- (11Z,14Z)-eicosadienoyl-CoA + L-carnitine <-> CoA + eicosadienoylcarnitine in the cytosol. carnitine O-palmitoyltransferase ((11Z,14Z)-eicosadienoyl-CoA) (EC 2.3.1.21), encoded by cpt1aa or cpt1ab or cpt1b.
- (13Z,16Z)-docosadienoyl-CoA + L-carnitine <-> (13Z,16Z)-docosadienoylcarnitine + CoA + H+ in the cytosol. carnitine O-palmitoyltransferase ((13Z,16Z)-docosadienoyl-CoA) (EC 2.3.1.21), encoded by cpt1aa or cpt1ab or cpt1a2b or cpt1b.
- 10,13,16-docosatrienoyl-CoA + L-carnitine <-> 10,13,16-docosatrienoylcarnitine + CoA in the cytosol. carnitine O-palmitoyltransferase (10,13,16-docosatrienoyl-CoA) (EC 2.3.1.21), encoded by cpt1aa or cpt1ab or cpt1a2b or cpt1b.
- 12,15,18,21-tetracosatetraenoyl-CoA + L-carnitine <-> 12,15,18,21-tetracosatetraenoylcarnitine + CoA in the cytosol. carnitine O-palmitoyltransferase (12,15,18,21-tetracosatetraenoyl-CoA) (EC 2.3.1.21), encoded by cpt1aa or cpt1ab or cpt1a2b or cpt1b.
- CoA + L-octanoylcarnitine <-> L-carnitine + octanoyl-CoA in the cytosol. Octanoyl-CoA:L-carnitine O-octanoyltransferase (EC 2.3.1.21), encoded by cpt1aa or cpt1ab or cpt1a2b or cpt1b. PMID 1735445, 1988962, 2355017, 6361812, 7892212.
- 4(R),8-dimethyl-nonanoyl-CoA + L-carnitine <-> 4,8-dimethylnonanoylcarnitine + CoA in the cytosol. 4(R),8-dimethyl-nonanoyl-CoA to 4,8-dimethylnonanoylcarnitine conversion, no gene assigned.
- 2(S),6-dimethyl-heptanoyl-CoA + L-carnitine <-> 2,6-dimethylheptanoyl-carnitine + CoA in the cytosol. 2(S),6-dimethyl-heptanoyl-CoA to 2,6-dimethylheptanoyl-carnitine conversion, no gene assigned.

Subsystem: Carnitine shuttle (cytosolic)